5-phospho-alpha-D-ribose 1-diphosphate biosynthesis in Thiomonas bhubaneswarensis

Class: Metabolic intermediate biosynthesis. Proteins placed by automatic annotation (unreviewed entries).

Sub-pathway: 5-phospho-alpha-D-ribose 1-diphosphate from D-ribose 5-phosphate (route I)
Step 1 of 1: ribose-phosphate diphosphokinase (EC 2.7.6.1). Genes: prs (Ga0061069_103230, A0A0K6HXU9)
  D-ribose 5-phosphate + ATP = 5-phospho-alpha-D-ribose 1-diphosphate + AMP + H(+) [RHEA:15609]
